Protein export - Pseudoblastomonas flavescens
KEGG pathway aflv03060
Organism: Pseudoblastomonas flavescens (Prokaryotes > Bacteria > Alphaproteobacteria > Pseudoblastomonas)
Projected from a reference pathway through KEGG orthologs, so not all of it need apply to this organism.
Class: Genetic Information Processing > Folding, sorting and degradation

## Genes
secY (QQW98_09925): preprotein translocase subunit SecY [K03076]
secE (QQW98_02990): preprotein translocase subunit SecE [K03073]
secG (QQW98_11135): preprotein translocase subunit SecG [K03075]
secD (QQW98_13660): protein translocase subunit SecD [K03072]
secF (QQW98_13655): protein translocase subunit SecF [K03074]
yajC (QQW98_13665): preprotein translocase subunit YajC [K03210]
yidC (QQW98_07090): membrane protein insertase YidC [K03217]
secA (QQW98_12910): preprotein translocase subunit SecA [K03070; EC 7.4.2.8]
secB (QQW98_07215): protein-export chaperone SecB [K03071]
ffh (QQW98_10495): signal recognition particle protein [K03106; EC 3.6.5.4]
ftsY (QQW98_13370): signal recognition particle-docking protein FtsY [K03110]
tatA (QQW98_02395): twin-arginine translocase TatA/TatE family subunit [K03116]
tatB (QQW98_02390): Sec-independent protein translocase protein TatB [K03117]
tatC (QQW98_02385): twin-arginine translocase subunit TatC [K03118]
lepB (QQW98_09615): signal peptidase I [K03100; EC 3.4.21.89]
lepB (QQW98_13125): signal peptidase I [K03100; EC 3.4.21.89]
lspA (QQW98_04665): signal peptidase II [K03101; EC 3.4.23.36]
